One subsystem of EMBL GEMs Streptomyces scabiei 87 22, a genome-scale metabolic model of Streptomyces scabiei 87 22: 14 reactions and 22 genes.
The model file names no subsystems; reactions are grouped by the subsystem or pathway that their identifiers have in BiGG, VMH, KEGG or MetaCyc, so a group may be only a fragment of its pathway.

- Acetate + ATP ⇌ Acetyl phosphate + ADP in the cytosol. Acetate kinase (EC 2.7.2.15), encoded by ACSCB3_RS31185.
- Acetyl-CoA + Phosphate ⇌ Acetyl phosphate + CoA in the cytosol. Phosphotransacetylase (EC 2.3.1.8), encoded by pta.
- Acetate + ATP + CoA → Acetyl-CoA + AMP + Diphosphate in the cytosol. Acetyl-CoA synthetase (EC 6.2.1.1), encoded by acs or WP_013005122.1 or WP_041671280.1 or WP_078580369.1.
- Acetaldehyde + CoA + NAD+ ⇌ Acetyl-CoA + H+ + NADH in the cytosol. Acetaldehyde dehydrogenase (acetylating) (EC 1.2.1.10), encoded by WP_013002402.1 or ACSCB3_RS42965.
- Acetol + H+ + NADPH → (S)-Propane-1,2-diol + NADP+ in the cytosol. Aldose reductase (acetol), no gene assigned.
- Reduced glutathione + D-Lactaldehyde + NAD+ ⇌ H+ + (R)-S-Lactoylglutathione + NADH in the cytosol. D-Lactaldehyde NAD+ oxidoreductase (glutathione-formylating), encoded by ACSCB3_RS38770 or ACSCB3_RS13640 or WP_013004796.1 or WP_041669584.1.
- L-Lactate + 2 Ferricytochrome c → Pyruvate + 2 Ferrocytochrome c C42H53FeN8O6S2 in the cytosol. L LACD, encoded by WP_041668881.1.
- CoA + Pyruvate → Acetyl-CoA + Formate in the cytosol. Pyruvate formate lyase (EC 2.3.1.54), encoded by WP_041668900.1 or (WP_012998972.1 and WP_041668900.1).
- CoA + H+ + Pyruvate + Flavodoxin (oxidized) - obsolete → Acetyl-CoA + CO2 + Flavodoxin (reduced) - obsolete in the cytosol. Pyruvate flavodoxin oxidoreductase (EC 1.2.7.-, 1.2.7.1), encoded by ACSCB3_RS13375 and ACSCB3_RS09695.
- H+ + H2O + 1.5 O2 + Phosphate + Pyruvate → Acetyl phosphate + CO2 + 2 Hydrogen peroxide in the cytosol. Pyruvate Oxidase (2), encoded by ACSCB3_RS36340.
- H+ + Pyruvate → Acetaldehyde + CO2 in the cytosol. Pyruvate decarboxylase (EC 4.1.1.1), encoded by WP_013004796.1.
- Acetaldehyde + H+ + NADH → Ethanol + NAD+ in the cytosol. Alcohol dehydrogenase  reverse rxn  acetaldehyde   ethanol (EC 1.1.1.71), encoded by adhP or ACSCB3_RS07695.
- Ethanol + NAD+ ⇌ Acetaldehyde + H+ + NADH in the cytosol. Alcohol dehydrogenase (ethanol) (EC 1.1.1.71), encoded by adhP or WP_013004796.1 or ACSCB3_RS07695 or WP_041668914.1 or WP_041669584.1.
- H+ + Oxaloacetate → CO2 + Pyruvate in the cytosol. Oxaloacetate decarboxylase (EC 4.1.1.3), encoded by WP_041671107.1.

Subsystem: Pyruvate metabolism